Amino acid metabolism > biosynthesis > glutamate family > glutamate-derived amino acids > proline > alternative pathway > ornithine aminotransferase
Prasinoderma coloniale, MapMan bin assignment (PLAZA 5.0)

Identifier: 4.1.1.1.4.2.2
Parent bin: Amino acid metabolism > biosynthesis > glutamate family > glutamate-derived amino acids > proline > alternative pathway

Genes assigned to this bin (1):
- PRCOL_00002709
